Organism: Malus domestica
Source: MapMan bin assignment (PLAZA 5.0)

Genes assigned to this bin (5):
MD00G1026200, MD00G1027300, MD02G1038900, MD02G1041600, MD02G1061400

MapMan bin: Chromatin organisation > post-translational histone modification > histone arginine methylation > TDRD3-TOP3B methyl-arginine reader complex > reader component TDRD3
Identifier: 12.3.4.3.1
Parent bin: Chromatin organisation > post-translational histone modification > histone arginine methylation > TDRD3-TOP3B methyl-arginine reader complex
